Pathway: Naphthalene degradation - Azospirillum argentinense
KEGG pathway aare00626
Organism: Azospirillum argentinense (Prokaryotes > Bacteria > Alphaproteobacteria > Azospirillum)
Derived from the reference map by orthology, which does not show that the pathway is active here.
Class: Metabolism > Xenobiotics biodegradation and metabolism

## Reactions
* 1-Hydroxymethylnaphthalene => 1-Naphthaldehyde. 1-Hydroxymethylnaphthalene + NAD+ <=> 1-Naphthaldehyde + NADH + H+ (R06917, EC 1.1.1.1). Catalysed by S-(hydroxymethyl)glutathione dehydrogenase / alcohol dehydrogenase: D3093_18425; acetaldehyde dehydrogenase / alcohol dehydrogenase: D3093_28850.
* (2-Naphthyl)methanol => 2-Naphthaldehyde. (2-Naphthyl)methanol + NAD+ <=> 2-Naphthaldehyde + NADH + H+ (R06927, EC 1.1.1.1). Catalysed by S-(hydroxymethyl)glutathione dehydrogenase / alcohol dehydrogenase: D3093_18425; acetaldehyde dehydrogenase / alcohol dehydrogenase: D3093_28850.
